EMBL GEMs Kitasatospora cheerisanensis KCTC 2395: Galactose metabolism
Organism: Kitasatospora cheerisanensis KCTC 2395
4 reactions and 2 genes.
The model file names no subsystems; reactions are grouped by the subsystem or pathway that their identifiers have in BiGG, VMH, KEGG or MetaCyc, so a group may be only a fragment of its pathway.

1. Galactose 1 phosphate uridylyltransferase (GALT), EC 2.7.7.64
   Alpha-D-Galactose 1-phosphate + H+ + UTP ⇌ Diphosphate + UDPgalactose  (cytosol)
   Genes: WP_035867819.1

2. Raffinose galactohydrolase (RAFGH), EC 3.2.1.22
   H2O + Raffinose → D-Galactose + Sucrose  (cytosol)
   Genes: WP_035868876.1

3. Beta-glucuronidase (tryptophanyl) (GLCAASE3)
   H2O + Tryptophanyl-beta-D-glucuronide → D-Glucuronate + H+ + L-Tryptophan  (cytosol)

4. Glucuronosyltransferase (tryptophanyl) (GLCURT)
   L-Tryptophan + UDP-D-glucuronate ⇌ UDP + Tryptophanyl-beta-D-glucuronide  (cytosol)

Genes: WP_035867819.1, WP_035868876.1